A KEGG organism pathway
Organism: Candidatus Cloacimonas acidaminovorans (Prokaryotes > Bacteria > Cloacimonadota > Cloacimonas)
Genes are placed on KEGG's reference pathway by orthology. The organism may not use every step.

Reaction sequence 1 (genes listed for only part of it)
1) Tetrahydrofolate <=> 5,10-Methylenetetrahydrofolate. 5,10-Methylenetetrahydrofolate + Glycine + H2O <=> Tetrahydrofolate + L-Serine (R00945, EC 2.1.2.1). Catalysed by glycine hydroxymethyltransferase: glyA (CLOAM0752).
2) 5,10-Methylenetetrahydrofolate <=> 5,10-Methenyltetrahydrofolate. 5,10-Methylenetetrahydrofolate + NADP+ <=> 5,10-Methenyltetrahydrofolate + NADPH (R01220, EC 1.5.1.5). Catalysed by methylenetetrahydrofolate dehydrogenase (NADP+) / methenyltetrahydrofolate cyclohydrolase: folD (CLOAM0539).
3) 5,10-Methenyltetrahydrofolate <=> 10-Formyltetrahydrofolate. 5,10-Methenyltetrahydrofolate + H2O <=> 10-Formyltetrahydrofolate + H+ (R01655, EC 3.5.4.9). Catalysed by methylenetetrahydrofolate dehydrogenase (NADP+) / methenyltetrahydrofolate cyclohydrolase: folD.
4) 10-Formyltetrahydrofolate <=> Tetrahydrofolate. Reaction R00943. No gene is listed for this step.

Reaction sequence 2 (genes listed for only part of it)
1) L-Methionine => S-Adenosyl-L-methionine. Orthophosphate + Diphosphate + S-Adenosyl-L-methionine <=> ATP + L-Methionine + H2O (R00177, EC 2.5.1.6). Catalysed by S-adenosylmethionine synthetase: metK (CLOAM1766).
2) S-Adenosyl-L-methionine => S-Adenosyl-L-homocysteine. Reaction R04858. No gene is listed for this step.
3) S-Adenosyl-L-homocysteine => L-Homocysteine. S-Adenosyl-L-homocysteine + H2O <=> Adenosine + L-Homocysteine (R00192, EC 3.13.2.1). Catalysed by adenosylhomocysteinase: ahcY (CLOAM1471).
4) L-Serine + L-Homocysteine => L-Cystathionine. Reaction R01290. No gene is listed for this step.

Further reactions
* Tetrahydrofolate <=> 5,10-Methylenetetrahydrofolate. [Protein]-S8-aminomethyldihydrolipoyllysine + Tetrahydrofolate <=> Dihydrolipoylprotein + 5,10-Methylenetetrahydrofolate + Ammonia (R04125, EC 2.1.2.10). Catalysed by glycine cleavage system T protein (aminomethyltransferase): gcvT (CLOAM1023).
* Dihydrofolate <=> Tetrahydrofolate. Tetrahydrofolate + NAD+ <=> Dihydrofolate + NADH + H+ (R00936, EC 1.5.1.3). Catalysed by dihydrofolate reductase: folA (CLOAM1093).
* Dihydrofolate <=> Tetrahydrofolate. Tetrahydrofolate + NADP+ <=> Dihydrofolate + NADPH + H+ (R00939, EC 1.5.1.3). Catalysed by dihydrofolate reductase: folA.
* 5,10-Methenyltetrahydrofolate => Folinic acid. Folinic acid <=> 5,10-Methenyltetrahydrofolate + H2O (R02300, EC 2.1.2.10). Catalysed by glycine cleavage system T protein (aminomethyltransferase): gcvT.
* 5,10-Methenyltetrahydrofolate <=> 5-Formiminotetrahydrofolate. 5-Formiminotetrahydrofolate + H+ <=> 5,10-Methenyltetrahydrofolate + Ammonia (R02302, EC 4.3.1.4). Catalysed by glutamate formiminotransferase / formiminotetrahydrofolate cyclodeaminase: ftcd (CLOAM0177).
* 5-Formiminotetrahydrofolate <=> Tetrahydrofolate. 5-Formiminotetrahydrofolate + L-Glutamate <=> Tetrahydrofolate + N-Formimino-L-glutamate (R02287, EC 2.1.2.5). Catalysed by glutamate formiminotransferase / formiminotetrahydrofolate cyclodeaminase: ftcd.
* 5,10-Methenyltetrahydrofolate => Tetrahydrofolate. 5'-Phosphoribosylglycinamide + 5,10-Methenyltetrahydrofolate + H2O <=> 5'-Phosphoribosyl-N-formylglycinamide + Tetrahydrofolate (R04326, EC 2.1.2.2). Catalysed by phosphoribosylglycinamide formyltransferase 1: purN (CLOAM1541).
* Folinic acid => Tetrahydrofolate. Folinic acid + L-Glutamate <=> Tetrahydrofolate + N-Formyl-L-glutamate (R03189, EC 2.1.2.5). Catalysed by glutamate formiminotransferase / formiminotetrahydrofolate cyclodeaminase: ftcd.
* 10-Formyltetrahydrofolate <=> Tetrahydrofolate. 10-Formyltetrahydrofolate + 5'-Phosphoribosylglycinamide <=> Tetrahydrofolate + 5'-Phosphoribosyl-N-formylglycinamide (R04325, EC 2.1.2.2). Catalysed by phosphoribosylglycinamide formyltransferase 1: purN.
* 10-Formyltetrahydrofolate <=> Tetrahydrofolate. 10-Formyltetrahydrofolate + 1-(5'-Phosphoribosyl)-5-amino-4-imidazolecarboxamide <=> Tetrahydrofolate + 1-(5'-Phosphoribosyl)-5-formamido-4-imidazolecarboxamide (R04560, EC 2.1.2.3). Catalysed by phosphoribosylaminoimidazolecarboxamide formyltransferase / IMP cyclohydrolase: purH (CLOAM1899).
* Folate => Tetrahydrofolate. Tetrahydrofolate + 2 NAD+ <=> Folate + 2 NADH + 2 H+ (R00937, EC 1.5.1.3). Catalysed by dihydrofolate reductase: folA.
* Folate => Tetrahydrofolate. Tetrahydrofolate + 2 NADP+ <=> Folate + 2 NADPH + 2 H+ (R00940, EC 1.5.1.3). Catalysed by dihydrofolate reductase: folA.
* Folate <=> Dihydrofolate. Dihydrofolate + NAD+ <=> Folate + NADH + H+ (R02235, EC 1.5.1.3). Catalysed by dihydrofolate reductase: folA.
* Folate <=> Dihydrofolate. Dihydrofolate + NADP+ <=> Folate + NADPH + H+ (R02236, EC 1.5.1.3). Catalysed by dihydrofolate reductase: folA.

Other genes on the map
* gcvPA (CLOAM1385): glycine dehydrogenase [decarboxylating] subunit 1 (Glycine decarboxylase subunit 1) (Glycine cleavage system P-protein subunit 1) [K00282; EC 1.4.4.2]
* gcvPB (CLOAM1384): glycine dehydrogenase [decarboxylating] subunit 2 (Glycine decarboxylase subunit 2) (Glycine cleavage system P-protein subunit 2) [K00283; EC 1.4.4.2]
* lpdA (CLOAM1756): Dihydrolipoyl dehydrogenase (E3 component of pyruvate and 2-oxoglutarate dehydrogenases complexes) (Dihydrolipoamide dehydrogenase) (Glycine cleavage system L protein) [K00382; EC 1.8.1.4]
* gcvH (CLOAM0290): Glycine cleavage system H protein [K02437]

The pathway described above: One carbon pool by folate - Candidatus Cloacimonas acidaminovorans
KEGG pathway caci00670
Class: Metabolism > Metabolism of cofactors and vitamins

Modules complete in this genome
* Glycine cleavage system (M00621)
